Gut microbiome atlas model msp_0034: Reactions with no subsystem (part 3 of 3)
Organism: [Faecalibacterium] sp. CAG:74 (metagenomic species pangenome msp_0034)
506 reactions.

- ATP + 1,2-Diacyl-sn-glycerol dioctadecanoyl => ADP + 1,2-dioctadecanoyl-sn-glycerol 3-phosphate in the cytosol. diacylglycerol kinase (n-C18:0) (EC 2.7.1.107), no gene assigned.
- ATP + 1,2-Diacyl-sn-glycerol dioctadec-11-enoyl => ADP + 1,2-dioctadec-11-enoyl-sn-glycerol 3-phosphate in the cytosol. diacylglycerol kinase (n-C18:1) (EC 2.7.1.107), no gene assigned.
- H2O + (2E)-Octadecenoyl-CoA => (S)-3-Hydroxyoctadecanoyl-CoA in the cytosol. 3-hydroxyacyl-CoA dehydratase (3-hydroxyoctadecanoyl-CoA) (EC 4.2.1.17), no gene assigned.
- H2O + Tetradecenoyl-ACP => H+ + ACP + tetradecenoate in the cytosol. fatty-acyl-ACP hydrolase (EC 3.1.2.14), no gene assigned.
- H2O + Hexadecenoyl-ACP => H+ + ACP + hexadecenoate in the cytosol. fatty-acyl-ACP hydrolase (EC 3.1.2.14), no gene assigned.
- ATP + CoA + H+ + Decanoate => PPi + AMP + Decanoyl-CoA in the cytosol. fatty-acid-CoA ligase (decanoate transport via vectoral Co-A coupling) (EC 6.2.1.3), no gene assigned.
- ATP + CoA + H+ + Hexanoate => PPi + AMP + Hexanoyl-CoA in the cytosol. fatty-acid-CoA ligase (hexanoate transport via vectoral Co-A coupling) (EC 6.2.1.3), no gene assigned.
- ATP + CoA + H+ + octanoate => PPi + AMP + Octanoyl-CoA in the cytosol. fatty-acid-CoA ligase (octanoate transport via vectoral Co-A coupling) (EC 6.2.1.3), no gene assigned.
- H2O + Glycerophosphoserine => L-Serine + Glycerol-3-phosphate in the cytosol. Glycerophosphodiester phosphodiesterase (Glycerophosphoserine) (EC 3.1.4.46), no gene assigned.
- ATP + L-Serine + 2,3-Dihydroxybenzoate => ADP + Phosphate + H+ + 2,3-Dihydroxy-N-benzoyl-L-serine in the cytosol. 2,3-Dihydroxybenzoate:L-serine ligase (EC 6.3.2.14), no gene assigned.
- ATP + L-Serine + 2,3-Dihydroxybenzoate => PPi + AMP + 2,3-Dihydroxy-N-benzoyl-L-serine in the cytosol. 2,3-Dihydroxybenzoate:L-serine ligase (EC 6.3.2.14), no gene assigned.
- ADP-L-glycero-D-manno-heptose + glucosyl-glucosyl-galactosyl-glucosyl-inner core oligosaccharide lipid A <=> ADP + core oligosaccharide lipid A in the cytosol. heptosyltransferase IV (LPS core synthesis) (EC 2.4.1.56), no gene assigned.
- H2O + 1-Acyl-sn-glycero-3-phosphoethanolamine dodecanoyl => H+ + Glycerophosphoethanolamine + ddca in the cytosol. Lysophospholipase L1 (2-acylglycerophosphoethanolamine, n-C12:0) (periplasm) (EC 3.1.1.5), no gene assigned.
- H2O + 1-Acyl-sn-glycero-3-phosphoethanolamine tetradecanoyl => H+ + Glycerophosphoethanolamine + Myristic acid in the cytosol. Lysophospholipase L1 (2-acylglycerophosphoethanolamine, n-C14:0) (periplasm) (EC 3.1.1.5), no gene assigned.
- H2O + 1-Acyl-sn-glycero-3-phosphoethanolamine tetradec-7-enoyl => H+ + Glycerophosphoethanolamine + tetradecenoate in the cytosol. Lysophospholipase L1 (2-acylglycerophosphoethanolamine, n-C14:1) (periplasm) (EC 3.1.1.5), no gene assigned.
- H2O + 1-Acyl-sn-glycero-3-phosphoethanolamine hexadecanoyl => H+ + Palmitate + Glycerophosphoethanolamine in the cytosol. Lysophospholipase L1 (2-acylglycerophosphoethanolamine, n-C16:0) (periplasm) (EC 3.1.1.5), no gene assigned.
- H2O + 1-Acyl-sn-glycero-3-phosphoethanolamine hexadec-9-enoyl => H+ + Glycerophosphoethanolamine + hexadecenoate in the cytosol. Lysophospholipase L1 (2-acylglycerophosphoethanolamine, n-C16:1) (periplasm) (EC 3.1.1.5), no gene assigned.
- H2O + H+ + L-2-Lysophosphatidylethanolamine => Glycerophosphoethanolamine + ocdca in the cytosol. Lysophospholipase L1 (2-acylglycerophosphoethanolamine, n-C18:0) (periplasm) (EC 3.1.1.5), no gene assigned.
- H2O + L-2-Lysophosphatidylethanolamine => H+ + Glycerophosphoethanolamine + octadecenoate in the cytosol. Lysophospholipase L1 (2-acylglycerophosphoethanolamine, n-C18:1) (periplasm) (EC 3.1.1.5), no gene assigned.
- H2O + 1-Acyl-sn-glycero-3-phosphoglycerol dodecanoyl => H+ + ddca + Glycerophosphoglycerol in the cytosol. Lysophospholipase L1 (2-acylglycerophosphoglycerol, n-C12:0) (periplasm) (EC 3.1.1.5), no gene assigned.
- H2O + Glycerophosphoglycerol => Glycerol-3-phosphate + Glycerol in the cytosol. Glycerophosphodiester phosphodiesterase (Glycerophosphoglycerol) (EC 3.1.4.46), no gene assigned.
- H2O + 1-Acyl-sn-glycero-3-phosphoglycerol tetradecanoyl => H+ + Glycerophosphoglycerol + Myristic acid in the cytosol. Lysophospholipase L1 (2-acylglycerophosphoglycerol, n-C14:0) (periplasm) (EC 3.1.1.5), no gene assigned.
- H2O + 1-Acyl-sn-glycero-3-phosphoglycerol tetradec-7-enoyl => H+ + Glycerophosphoglycerol + tetradecenoate in the cytosol. Lysophospholipase L1 (2-acylglycerophosphoglycerol, n-C14:1) (periplasm) (EC 3.1.1.5), no gene assigned.
- H2O + 1-Acyl-sn-glycero-3-phosphoglycerol hexadecanoyl => H+ + Palmitate + Glycerophosphoglycerol in the cytosol. Lysophospholipase L1 (2-acylglycerophosphoglycerol, n-C16:0) (periplasm) (EC 3.1.1.5), no gene assigned.
- H2O + 1-Acyl-sn-glycero-3-phosphoglycerol hexadec-9-enoyl => H+ + Glycerophosphoglycerol + hexadecenoate in the cytosol. Lysophospholipase L1 (2-acylglycerophosphoglycerol, n-C16:1) (periplasm) (EC 3.1.1.5), no gene assigned.
- H2O + 1-Acyl-sn-glycero-3-phosphoglycerol octadecanoyl => H+ + ocdca + Glycerophosphoglycerol in the cytosol. Lysophospholipase L1 (2-acylglycerophosphoglycerol, n-C18:0) (periplasm) (EC 3.1.1.5), no gene assigned.
- H2O + 1-Acyl-sn-glycero-3-phosphoglycerol octadec-11-enoyl => H+ + Glycerophosphoglycerol + octadecenoate in the cytosol. Lysophospholipase L1 (2-acylglycerophosphoglycerol, n-C18:1) (periplasm) (EC 3.1.1.5), no gene assigned.
- H2O + 2-dodecanoyl-sn-glycerol 3-phosphate => H+ + Glycerol-3-phosphate + ddca in the cytosol. Lysophospholipase L2 (2-acylglycerophosphotidate, n-C12:0) (EC 3.1.1.5), no gene assigned.
- H2O + 2-tetradecanoyl-sn-glycerol 3-phosphate => H+ + Glycerol-3-phosphate + Myristic acid in the cytosol. Lysophospholipase L2 (2-acylglycerophosphotidate, n-C14:0) (EC 3.1.1.5), no gene assigned.
- H2O + 2-tetradec-7-enoyl-sn-glycerol 3-phosphate => H+ + Glycerol-3-phosphate + tetradecenoate in the cytosol. Lysophospholipase L2 (2-acylglycerophosphotidate, n-C14:1) (EC 3.1.1.5), no gene assigned.
- H2O + 2-hexadecanoyl-sn-glycerol 3-phosphate => H+ + Glycerol-3-phosphate + Palmitate in the cytosol. Lysophospholipase L2 (2-acylglycerophosphotidate, n-C16:0) (EC 3.1.1.5), no gene assigned.
- H2O + 2-hexadec-9-enoyl-sn-glycerol 3-phosphate => H+ + Glycerol-3-phosphate + hexadecenoate in the cytosol. Lysophospholipase L2 (2-acylglycerophosphotidate, n-C16:1) (EC 3.1.1.5), no gene assigned.
- H2O + 2-octadecanoyl-sn-glycerol 3-phosphate => H+ + Glycerol-3-phosphate + ocdca in the cytosol. Lysophospholipase L2 (2-acylglycerophosphotidate, n-C18:0) (EC 3.1.1.5), no gene assigned.
- H2O + 2-octadec-11-enoyl-sn-glycerol 3-phosphate => H+ + Glycerol-3-phosphate + octadecenoate in the cytosol. Lysophospholipase L2 (2-acylglycerophosphotidate, n-C18:1) (EC 3.1.1.5), no gene assigned.
- H2O + 2-Acyl-sn-glycero-3-phosphoethanolamine dodecanoyl => H+ + Glycerophosphoethanolamine + ddca in the cytosol. Lysophospholipase L2 (2-acylglycerophosphoethanolamine, n-C12:0) (EC 3.1.1.5), no gene assigned.
- H2O + 2-Acyl-sn-glycero-3-phosphoethanolamine tetradecanoyl => H+ + Glycerophosphoethanolamine + Myristic acid in the cytosol. Lysophospholipase L2 (2-acylglycerophosphoethanolamine, n-C14:0) (EC 3.1.1.5), no gene assigned.
- H2O + 2-Acyl-sn-glycero-3-phosphoethanolamine tetradec-7-enoyl => H+ + Glycerophosphoethanolamine + tetradecenoate in the cytosol. Lysophospholipase L2 (2-acylglycerophosphoethanolamine, n-C14:1) (EC 3.1.1.5), no gene assigned.
- H2O + 2-Acyl-sn-glycero-3-phosphoethanolamine (n-C16:0) => H+ + Palmitate + Glycerophosphoethanolamine in the cytosol. Lysophospholipase L2 (2-acylglycerophosphoethanolamine, n-C16:0) (EC 3.1.1.5), no gene assigned.
- H2O + 2-Acyl-sn-glycero-3-phosphoethanolamine hexadec-9-enoyl => H+ + Glycerophosphoethanolamine + hexadecenoate in the cytosol. Lysophospholipase L2 (2-acylglycerophosphoethanolamine, n-C16:1) (EC 3.1.1.5), no gene assigned.
- H2O + 2-Acyl-sn-glycero-3-phosphoethanolamine (n-C18:0) => H+ + Glycerophosphoethanolamine + ocdca in the cytosol. Lysophospholipase L2 (2-acylglycerophosphoethanolamine, n-C18:0) (EC 3.1.1.5), no gene assigned.
- H2O + 2-Acyl-sn-glycero-3-phosphoethanolamine octadec-11-enoyl => H+ + Glycerophosphoethanolamine + octadecenoate in the cytosol. Lysophospholipase L2 (2-acylglycerophosphoethanolamine, n-C18:1) (EC 3.1.1.5), no gene assigned.
- H2O + 2-Acyl-sn-glycero-3-phosphoglycerol dodecanoyl => H+ + ddca + Glycerophosphoglycerol in the cytosol. Lysophospholipase L2 (2-acylglycerophosphoglycerol, n-C12:0) (EC 3.1.1.5), no gene assigned.
- H2O + 2-Acyl-sn-glycero-3-phosphoglycerol tetradecanoyl => H+ + Glycerophosphoglycerol + Myristic acid in the cytosol. Lysophospholipase L2 (2-acylglycerophosphoglycerol, n-C14:0) (EC 3.1.1.5), no gene assigned.
- H2O + 2-Acyl-sn-glycero-3-phosphoglycerol tetradec-7-enoyl => H+ + Glycerophosphoglycerol + tetradecenoate in the cytosol. Lysophospholipase L2 (2-acylglycerophosphoglycerol, n-C14:1) (EC 3.1.1.5), no gene assigned.
- H2O + 2-Acyl-sn-glycero-3-phosphoglycerol hexadecanoyl => H+ + Palmitate + Glycerophosphoglycerol in the cytosol. Lysophospholipase L2 (2-acylglycerophosphoglycerol, n-C16:0) (EC 3.1.1.5), no gene assigned.
- H2O + 2-Acyl-sn-glycero-3-phosphoglycerol hexadec-9-enoyl => H+ + Glycerophosphoglycerol + hexadecenoate in the cytosol. Lysophospholipase L2 (2-acylglycerophosphoglycerol, n-C16:1) (EC 3.1.1.5), no gene assigned.
- H2O + 2-Acyl-sn-glycero-3-phosphoglycerol octadecanoyl => H+ + ocdca + Glycerophosphoglycerol in the cytosol. Lysophospholipase L2 (2-acylglycerophosphoglycerol, n-C18:0) (EC 3.1.1.5), no gene assigned.
- H2O + 2-Acyl-sn-glycero-3-phosphoglycerol octadec-11-enoyl => H+ + Glycerophosphoglycerol + octadecenoate in the cytosol. Lysophospholipase L2 (2-acylglycerophosphoglycerol, n-C18:1) (EC 3.1.1.5), no gene assigned.
- ATP + L-Lysine + H+ + tRNA(Lys) => PPi + AMP + L-Lysine-tRNA (Lys) in the cytosol. Lysyl-tRNA synthetase (EC 6.1.1.6), no gene assigned.
- H2O + two disacharide linked murein units, pentapeptide crosslinked tetrapeptide (A2pm->D-ala) (middle of chain) <=> Ala-Ala + two disacharide linked murein units, tripeptide crosslinked tetrapeptide (A2pm->D-ala) (middle of chain) in the cytosol. murein L,D-carboxypeptidase (murein5px4p) (periplasm) (EC 3.4.17.13), no gene assigned.
- H2O + two linked disacharide pentapeptide murein units (uncrosslinked, middle of chain) <=> Ala-Ala + two linked disacharide pentapeptide and tripeptide murein units (uncrosslinked, middle of chain) in the cytosol. murein L,D-carboxypeptidase (murein5p5p) (periplasm) (EC 3.4.17.13), no gene assigned.
- H2O + two disacharide linked murein units, pentapeptide corsslinked tripeptide (A2pm->A2pm) (middle of chain) <=> Ala-Ala + two disacharide linked murein units, tripeptide crosslinked tripeptide (A2pm->A2pm) (middle of chain) in the cytosol. murein L,D-carboxypeptidase (murein5px3p) (periplasm) (EC 3.4.17.13), no gene assigned.
- H2O + dIMP => Phosphate + H+ + Deoxyinosine in the cytosol. 5'-nucleotidase (dIMP) (EC 3.1.3.5), no gene assigned.
- H2O + GTP => H+ + Guanosine + Triphosphate in the cytosol. Nucleoside triphosphate tripolyhydrolase (EC 3.1.5.1), no gene assigned.
- 3-phosphoadenylylsulfate + glutaredoxin (reduced) => Adenosine 3-5-bisphosphate + Sulfite + glutaredoxin (oxidized) in the cytosol. phosphoadenylyl-sulfate reductase (glutaredoxin) (EC 1.8.4.8), no gene assigned.
- H2O + Adenosine 3-5-bisphosphate => Phosphate + AMP + H+ in the cytosol. Adenosine 3',5'-bisphosphate 3'(2')-phosphohydrolase (EC 3.1.3.7), no gene assigned.
- ATP + Phosphate + H+ <=> ADP + PPi in the cytosol. polyphosphate kinase (EC 2.7.4.1), no gene assigned.
- 2 H+ + phosphatidylserine didodecanoyl <=> CO2 + phosphatidylethanolamine didodecanoyl in the cytosol. Phosphatidylserine decarboxylase (n-C12:0) (EC 4.1.1.65), no gene assigned.
- 2 H+ + phosphatidylserine ditetradecanoyl <=> CO2 + phosphatidylethanolamine ditetradecanoyl in the cytosol. Phosphatidylserine decarboxylase (n-C14:0) (EC 4.1.1.65), no gene assigned.
- 2 H+ + phosphatidylserine ditetradec-7-enoyl <=> CO2 + phosphatidylethanolamine ditetradec-7-enoyl in the cytosol. Phosphatidylserine decarboxylase (n-C14:1) (EC 4.1.1.65), no gene assigned.
- 2 H+ + phosphatidylserine dihexadecanoyl <=> CO2 + phosphatidylethanolamine dihexadecanoyl in the cytosol. Phosphatidylserine decarboxylase (n-C16:0) (EC 4.1.1.65), no gene assigned.
- 2 H+ + phosphatidylserine dihexadec-9-enoyl <=> CO2 + phosphatidylethanolamine dihexadec-9enoyl in the cytosol. Phosphatidylserine decarboxylase (n-C16:1) (EC 4.1.1.65), no gene assigned.
- 2 S-Adenosyl-L-methionine + phosphatidylethanolamine dihexadec-9enoyl => 2 S-Adenosyl-homocysteine + 3 H+ + cyclopropane phosphatidylethanolamine dihexadec-9,10-cyclo-anoyl in the cytosol. cyclopropane fatty acid synthase (Phosphatidylethanolamine, n-C16:0) (EC 2.1.1.79), no gene assigned.
- 2 H+ + phosphatidylserine dioctadecanoyl <=> CO2 + phosphatidylethanolamine dioctadecanoyl in the cytosol. Phosphatidylserine decarboxylase (n-C18:0) (EC 4.1.1.65), no gene assigned.
- 2 H+ + phosphatidylserine dioctadec-11-enoyl <=> CO2 + phosphatidylethanolamine dioctadec-11-enoyl in the cytosol. Phosphatidylserine decarboxylase (n-C18:1) (EC 4.1.1.65), no gene assigned.
- 2 S-Adenosyl-L-methionine + phosphatidylethanolamine dioctadec-11-enoyl => 2 S-Adenosyl-homocysteine + 3 H+ + cyclopropane phosphatidylethanolamine dioctadec-11,12-cyclo-anoyl in the cytosol. cyclopropane fatty acid synthase (Phosphatidylethanolamine, n-C18:0) (EC 2.1.1.79), no gene assigned.
- H2O + UDP-N-acetylglucosamine => UMP + N-Acetyl-D-glucosamine1-phosphate in the cytosol. UDP-N-acetyl-D-glucosamine pyrophosphohydrolase (periplasm) (EC 3.6.1.45), no gene assigned.
- H2O + N-Acetyl-D-glucosamine1-phosphate => Phosphate + H+ + N-Acetyl-D-glucosamine in the cytosol. N-acetyl-D-glucosamine 1-phosphatase (periplasm) (EC 3.1.3.10), no gene assigned.
- H2O + UDP-galactose => UMP + D-Galactose 1-phosphate in the cytosol. UDPgalactose pyrophosphohydrolase (EC 3.6.1.45), no gene assigned.
- H2O + D-Galactose 1-phosphate => Phosphate + H+ + Galactose in the cytosol. D-galactose 1-phosphatase (EC 3.1.3.10), no gene assigned.
- H2O + UDPglucuronate => UMP + D-Glucuronate 1-phosphate in the cytosol. UDP-D-glucuronate pyrophosphohydrolase (periplasm) (EC 3.6.1.45), no gene assigned.
- NADH + H+ + L-Sorbose => NAD + D-Gulitol in the cytosol. L-sorbitol dehydrogenase (L-sorbose-producing) (EC 1.1.1.14), no gene assigned.
- Amylose <=> Glycogen in the cytosol. 1,4-alpha-glucan branching enzyme (EC 2.4.1.18), no gene assigned.
- Phosphate + H+ + Glycogen <=> Glucose-1-phosphate + glycogen(n-1) in the cytosol. cpd00155 phosphorylase (EC 2.4.1.1), no gene assigned.
- Phosphate + H+ + branching glycogen <=> Glucose-1-phosphate + glycogen(n-1)branch in the cytosol. glycogen phosphorylase (EC 2.4.1.1), no gene assigned.
- ADPglucose + glycogen(n-1) <=> ADP + Glycogen in the cytosol. glycogen synthase (ADPGlc) (EC 2.4.1.21), no gene assigned.
- Glycogen <=> branching glycogen in the cytosol. 1,4-alpha-glucan branching enzyme (glycogen -> bglycogen) (EC 2.4.1.18), no gene assigned.
- UDP-glucose + glycogen(n-1) <=> UDP + Glycogen in the cytosol. glycogen synthase (UDPGlc) (EC 2.4.1.11), no gene assigned.
- NADH + L-Glutamyl 5-phosphate <=> NAD + Phosphate + L-Glutamate5-semialdehyde in the cytosol. glutamate-5-semialdehyde dehydrogenase (EC 1.2.1.41), no gene assigned.
- ATP + CoA + H+ + hexacosanoate => PPi + AMP + Hexacosanoyl-CoA in the cytosol. fatty-acid--CoA ligase (n-C26:0), peroxisomal (EC 6.2.1.3), no gene assigned.
- ATP + CoA + H+ + tetracosanoate => PPi + AMP + Lignoceroyl-CoA in the cytosol. fatty-acid--CoA ligase (n-C24:0), peroxisomal (EC 6.2.1.3), no gene assigned.
- H2O + Octadecynoyl-ACP => H+ + ACP + octadecynoate in the cytosol. fatty-acyl-ACP hydrolase (EC 3.1.2.14), no gene assigned.
- ATP + CoA + H+ + octadecynoate => PPi + AMP + Octadecynoyl-CoA in the cytosol. fatty-acid--CoA ligase (octadecynoate) (EC 6.2.1.3), no gene assigned.
- H2O + Octadecenoyl-ACP => H+ + ACP + octadecenoate in the cytosol. fatty-acyl-ACP hydrolase (EC 3.1.2.14), no gene assigned.
- H2O + trans-Hexacos-2-enoyl-CoA <=> (S)-3-Hydroxyhexacosyl-CoA in the cytosol. 3-hydroxyacyl-CoA dehydratase (3-hydroxyhexacosyl-CoA), peroxisomal (EC 4.2.1.17), no gene assigned.
- NADH + H+ + Ubiquinone-6 => NAD + Ubiquinol-6 in the cytosol. NADH dehydrogenase, mitochondrial (EC 1.6.99.3), no gene assigned.
- H2O + 3',5'-Cyclic CMP => CMP in the cytosol. 3',5'-cyclic-nucleotide phosphodiesterase (EC 3.1.4.17), no gene assigned.
- H2O + 3',5'-Cyclic IMP => IMP in the cytosol. 3',5'-cyclic-nucleotide phosphodiesterase (EC 3.1.4.17), no gene assigned.
- GTP + Mevalonic acid => GDP + 5-phosphomevalonate in the cytosol. mevalonate kinase (gtp) (EC 2.7.1.36), no gene assigned.
- AIR => Phosphate + Glycolaldehyde + Toxopyrimidine in the cytosol. 4-amino-5-hydroxymethyl-2-methylpyrimidine synthetase, no gene assigned.
- S-Adenosyl-L-methionine + Cytosine => S-Adenosyl-homocysteine + H+ + 5-Methylcytosine in the cytosol. cytosine 5-methyltransferase (EC 2.1.1.37), no gene assigned.
- 2,3-Dihydroxy-3-methylvalerate => H2O + (R)-2-Oxo-3-methylpentanoate in the cytosol. dihydroxy-acid dehydratase (2,3-dihydroxy-3-methylpentanoate) (EC 4.2.1.9), no gene assigned.
- Starch <=> Dextrin in the cytosol. alpha-amylase (EC 3.2.1.1), no gene assigned.
- 2 H2O + Arabinan <=> 3 L-Arabinose in the cytosol. alpha-N-arabinofuranosidase (EC 3.2.1.55), no gene assigned.
- H2O + Salicin-6P => D-glucose-6-phosphate + Saligenin in the cytosol. Salicin 6-phosphate glucohydrolase (EC 3.2.1.86), no gene assigned.
- H2O + 1,4-beta-D-Xylan <=> Xylose in the cytosol. xylan 1,4-beta-xylosidase (EC 3.2.1.37), no gene assigned.
- ATP + CoA + Fatty acid (Iso-C16:1) => PPi + AMP + Iso-C16:1 CoA in the cytosol. fatty-acid--CoA ligase (Iso-C16:1) (EC 6.2.1.3), no gene assigned.
- ATP + CoA + Fatty acid (Anteiso-C17:1) => PPi + AMP + Anteiso-C17:1 CoA in the cytosol. fatty-acid--CoA ligase (anteiso-C17:1) (EC 6.2.1.3), no gene assigned.
- ATP + CoA + Fatty acid (Iso-C17:1) => PPi + AMP + Iso-C17:1 CoA in the cytosol. fatty-acid--CoA ligase (Iso-C17:1) (EC 6.2.1.3), no gene assigned.
- H2O + CMP + H+ => NH3 + UMP in the cytosol. dCMP deaminase (CMP) (EC 3.5.4.12), no gene assigned.
- NAD + GTP => NADP + GDP in the cytosol. NAD kinase (GTP) (EC 2.7.1.23), no gene assigned.
- NAD + dGTP => NADP + dGDP in the cytosol. NAD kinase (dGTP) (EC 2.7.1.23), no gene assigned.
- NAD + TTP => NADP + dTDP in the cytosol. NAD kinase (dTTP) (EC 2.7.1.23), no gene assigned.
- H2O + ATP + Cbl <=> Phosphate + PPi + Calomide in the cytosol. cob(I)alamin adenosyltransferase (EC 2.5.1.17), no gene assigned.
- H2O + Phosphatidylglycerophosphate => Phosphate + H+ + Phospatidylglycerol (Ecoli) in the cytosol. Phosphatidylglycerol phosphate phosphatase (Ecoli) (EC 3.1.3.27), no gene assigned.
- H+ + phosphatidylserine (Ecoli) => CO2 + Phosphatidylethanolamine (Ecoli) in the cytosol. Phosphatidylserine decarboxylase (Ecoli) (EC 4.1.1.65), no gene assigned.
- 45 CDPglycerol + N-Acetyl-beta-D-mannosaminyl-1,4-N-acetyl-D- glucosaminyldiphosphoundecaprenol => 45 CMP + Prenol-45n teichoic acid in the cytosol. CDP-glycerol:poly(glycerophosphate) glycerophosphotransferase (EC 2.7.8.12), no gene assigned.
- 45 UDP-glucose + Prenol-45n teichoic acid => 45 UDP + Prenol-45n teichoic acid-glucose substituted in the cytosol. Poly(glycerol-phosphate) alpha-glucosyltransferase (EC 2.4.1.52), no gene assigned.
- Prenol-45n teichoic acid + Peptidoglycan polymer (n-1 subunits) => Undecaprenylphosphate + glycerol teichoic acid (n=45), linked, unsubstituted in the cytosol. Teichoic acid (unsubstituted) export (EC 3.6.3.40), no gene assigned.
- CO2 + Diisoheptadecanoylphosphatidylethanolamine => 2 H+ + Diisoheptadecanoylphosphatidylserine in the cytosol. isoheptadecanoyl-phosphatidylserine decarboxylase (EC 4.1.1.65), no gene assigned.
- CO2 + Dianteisoheptadecanoylphosphatidylethanolamine => 2 H+ + Dianteisoheptadecanoylphosphatidylserine in the cytosol. anteisoheptadecanoyl-phosphatidylserine decarboxylase (EC 4.1.1.65), no gene assigned.
- CO2 + Diisotetradecanoylphosphatidylethanolamine => 2 H+ + Diisotetradecanoylphosphatidylserine in the cytosol. isotetradecanoyl-phosphatidylserine decarboxylase (EC 4.1.1.65), no gene assigned.
- CO2 + Diisopentadecanoylphosphatidylethanolamine => 2 H+ + Diisopentadecanoylphosphatidylserine in the cytosol. isopentadecanoyl-phosphatidylserine decarboxylase (EC 4.1.1.65), no gene assigned.
- CO2 + Dianteisopentadecanoylphosphatidylethanolamine => 2 H+ + Dianteisopentadecanoylphosphatidylserine in the cytosol. anteisopentadecanoyl-phosphatidylserine decarboxylase (EC 4.1.1.65), no gene assigned.
- CO2 + Diisohexadecanoylphosphatidylethanolamine => 2 H+ + Diisohexadecanoylphosphatidylserine in the cytosol. isohexadecanoyl-phosphatidylserine decarboxylase (EC 4.1.1.65), no gene assigned.
- ATP + 1,2-Diisoheptadecanoyl-sn-glycerol => ADP + 1,2-diisoheptadecanoyl-sn-glycerol 3-phosphate in the cytosol. isoheptadecanoyl-Diacylglycerol kinase (EC 2.7.1.107), no gene assigned.
- ATP + 1,2-Dianteisoheptadecanoyl-sn-glycerol => ADP + 1,2-dianteisoheptadecanoyl-sn-glycerol 3-phosphate in the cytosol. anteisoheptadecanoyl-Diacylglycerol kinase (EC 2.7.1.107), no gene assigned.
- ATP + 1,2-Diisotetradecanoyl-sn-glycerol => ADP + 1,2-diisotetradecanoyl-sn-glycerol 3-phosphate in the cytosol. isotetradecanoyl-Diacylglycerol kinase (EC 2.7.1.107), no gene assigned.
- ATP + 1,2-Diisopentadecanoyl-sn-glycerol => ADP + 1,2-diisopentadecanoyl-sn-glycerol 3-phosphate in the cytosol. isopentadecanoyl-Diacylglycerol kinase (EC 2.7.1.107), no gene assigned.
- ATP + 1,2-Dianteisopentadecanoyl-sn-glycerol => ADP + 1,2-dianteisopentadecanoyl-sn-glycerol 3-phosphate in the cytosol. anteisopentadecanoyl-Diacylglycerol kinase (EC 2.7.1.107), no gene assigned.
- ATP + 1,2-Diisohexadecanoyl-sn-glycerol => ADP + 1,2-diisohexadecanoyl-sn-glycerol 3-phosphate in the cytosol. isohexadecanoyl-Diacylglycerol kinase (EC 2.7.1.107), no gene assigned.
- 24 CDPglycerol + Diglucosyl-1,2 dipalmitoylglycerol => 24 CMP + Palmitoyllipoteichoic acid (n=24), linked, unsubstituted in the cytosol. palmitoyl-lipoteichoic acid synthesis (n=24), linked, unsubstituted (EC 2.7.8.12), no gene assigned.
- 24 UDP-glucose + Palmitoyllipoteichoic acid (n=24), linked, unsubstituted => 24 UDP + Palmitoyllipoteichoic acid (n=24), linked, glucose substituted in the cytosol. palmitoyl-lipoteichoic acid synthesis (n=24), linked, glucose substituted (EC 2.4.1.52), no gene assigned.
- 24 CDPglycerol + Diglucosyl-1,2 dimyristoylglycerol => 24 CMP + Myristoyllipoteichoic acid (n=24), linked, unsubstituted in the cytosol. myristoyl-lipoteichoic acid synthesis (n=24), linked, unsubstituted (EC 2.7.8.12), no gene assigned.
- 24 UDP-glucose + Myristoyllipoteichoic acid (n=24), linked, unsubstituted => 24 UDP + Myristoyllipoteichoic acid (n=24), linked, glucose substituted in the cytosol. myristoyl-lipoteichoic acid synthesis (n=24), linked, glucose substituted (EC 2.4.1.52), no gene assigned.
- 24 CDPglycerol + Diglucosyl-1,2 distearoylglycerol => 24 CMP + Stearoyllipoteichoic acid (n=24), linked, unsubstituted in the cytosol. stearoyl-lipoteichoic acid synthesis (n=24), linked, unsubstituted (EC 2.7.8.12), no gene assigned.
- 24 UDP-glucose + Stearoyllipoteichoic acid (n=24), linked, unsubstituted => 24 UDP + Stearoyllipoteichoic acid (n=24), linked, glucose substituted in the cytosol. stearoyl-lipoteichoic acid synthesis (n=24), linked, glucose substituted (EC 2.4.1.52), no gene assigned.
- 24 CDPglycerol + Diglucosyl-1,2 diisoheptadecanoylglycerol => 24 CMP + Isoheptadecanoyllipoteichoic acid (n=24), linked, unsubstituted in the cytosol. isoheptadecanoyl-lipoteichoic acid synthesis (n=24), linked, unsubstituted (EC 2.7.8.12), no gene assigned.
- 24 UDP-glucose + Isoheptadecanoyllipoteichoic acid (n=24), linked, unsubstituted => 24 UDP + Isoheptadecanoyllipoteichoic acid (n=24), linked, glucose substituted in the cytosol. isoheptadecanoyl-lipoteichoic acid synthesis (n=24), linked, glucose substituted (EC 2.4.1.52), no gene assigned.
- 24 CDPglycerol + Diglucosyl-1,2 dianteisoheptadecanoylglycerol => 24 CMP + Anteisoheptadecanoyllipoteichoic acid (n=24), linked, unsubstituted in the cytosol. anteisoheptadecanoyl-lipoteichoic acid synthesis (n=24), linked, unsubstituted (EC 2.7.8.12), no gene assigned.
- 24 UDP-glucose + Anteisoheptadecanoyllipoteichoic acid (n=24), linked, unsubstituted => 24 UDP + Anteisoheptadecanoyllipoteichoic acid (n=24), linked, glucose substituted in the cytosol. anteisoheptadecanoyl-lipoteichoic acid synthesis (n=24), linked, glucose substituted (EC 2.4.1.52), no gene assigned.
- 24 CDPglycerol + Diglucosyl-1,2 diisotetradecanoylglycerol => 24 CMP + Isotetradecanoyllipoteichoic acid (n=24), linked, unsubstituted in the cytosol. isotetradecanoyl-lipoteichoic acid synthesis (n=24), linked, unsubstituted (EC 2.7.8.12), no gene assigned.
- 24 UDP-glucose + Isotetradecanoyllipoteichoic acid (n=24), linked, unsubstituted => 24 UDP + Isotetradecanoyllipoteichoic acid (n=24), linked, glucose substituted in the cytosol. isotetradecanoyl-lipoteichoic acid synthesis (n=24), linked, glucose substituted (EC 2.4.1.52), no gene assigned.
- 24 CDPglycerol + Diglucosyl-1,2 diisopentadecanoylglycerol => 24 CMP + Isopentadecanoyllipoteichoic acid (n=24), linked, unsubstituted in the cytosol. isopentadecanoyl-lipoteichoic acid synthesis (n=24), linked, unsubstituted (EC 2.7.8.12), no gene assigned.
- 24 UDP-glucose + Isopentadecanoyllipoteichoic acid (n=24), linked, unsubstituted => 24 UDP + Isopentadecanoyllipoteichoic acid (n=24), linked, glucose substituted in the cytosol. isopentadecanoyl-lipoteichoic acid synthesis (n=24), linked, glucose substituted (EC 2.4.1.52), no gene assigned.
- 24 CDPglycerol + Diglucosyl-1,2 dianteisopentadecanoylglycerol => 24 CMP + Anteisopentadecanoyllipoteichoic acid (n=24), linked, unsubstituted in the cytosol. anteisopentadecanoyl-lipoteichoic acid synthesis (n=24), linked, unsubstituted (EC 2.7.8.12), no gene assigned.
- 24 UDP-glucose + Anteisopentadecanoyllipoteichoic acid (n=24), linked, unsubstituted => 24 UDP + Anteisopentadecanoyllipoteichoic acid (n=24), linked, glucose substituted in the cytosol. anteisopentadecanoyl-lipoteichoic acid synthesis (n=24), linked, glucose substituted (EC 2.4.1.52), no gene assigned.
- 24 CDPglycerol + Diglucosyl-1,2 diisohexadecanoylglycerol => 24 CMP + Isohexadecanoyllipoteichoic acid (n=24), linked, unsubstituted in the cytosol. isohexadecanoyl-lipoteichoic acid synthesis (n=24), linked, unsubstituted (EC 2.7.8.12), no gene assigned.
- 24 UDP-glucose + Isohexadecanoyllipoteichoic acid (n=24), linked, unsubstituted => 24 UDP + Isohexadecanoyllipoteichoic acid (n=24), linked, glucose substituted in the cytosol. isohexadecanoyl-lipoteichoic acid synthesis (n=24), linked, glucose substituted (EC 2.4.1.52), no gene assigned.
- ATP + CoA + H+ + fa1 => PPi + AMP + Iso-C14:0 CoA in the cytosol. fatty-acid--CoA ligase (Iso-C14:0) (EC 6.2.1.3), no gene assigned.
- ATP + CoA + H+ + fa4 => PPi + AMP + Anteiso-C15:0 CoA in the cytosol. fatty-acid--CoA ligase (anteiso-C15:0) (EC 6.2.1.3), no gene assigned.
- ATP + CoA + H+ + fa3 => PPi + AMP + Iso-C15:0 CoA in the cytosol. fatty-acid--CoA ligase (Iso-C15:0) (EC 6.2.1.3), no gene assigned.
- ATP + CoA + H+ + fa6 => PPi + AMP + Iso-C16:0 CoA in the cytosol. fatty-acid--CoA ligase (Iso-C16:0) (EC 6.2.1.3), no gene assigned.
- ATP + CoA + H+ + fa12 => PPi + AMP + Anteiso-C17:0 CoA in the cytosol. fatty-acid--CoA ligase (anteiso-C17:0) (EC 6.2.1.3), no gene assigned.
- ATP + CoA + H+ + fa11 => PPi + AMP + Iso-C17:0 CoA in the cytosol. fatty-acid--CoA ligase (Iso-C17:0) (EC 6.2.1.3), no gene assigned.
- S-Adenosyl-L-methionine + tRNA guanine => S-Adenosyl-homocysteine + H+ + tRNA containing N1-methylguanine in the cytosol. S-Adenosyl-L-methionine:tRNA (guanine-N1-)-methyltransferase (EC 2.1.1.31), no gene assigned.
- S-Adenosyl-L-methionine + tRNA guanine => S-Adenosyl-homocysteine + tRNA containing N7-methylguanine in the cytosol. S-Adenosyl-L-methionine:tRNA (guanine-N7-)-methyltransferase (EC 2.1.1.33), no gene assigned.
- H2O + Penicillin G => H+ + Benzylpenicilloic acid in the cytosol. rxn11599 (EC 3.5.2.6), no gene assigned.
- Fe2+ + Protoporphyrin <=> Heme + 2 H+ in the cytosol. ferrochelatase, no gene assigned.
- PPi + AICAR <=> PRPP + C04051 in the cytosol. adenine phosphoribosyltransferase (EC 2.4.2.7), no gene assigned.
- H2O + Gly-Cys => Glycine + L-Cysteine in the cytosol. Gly-Cys aminopeptidase (EC 3.4.11.2), no gene assigned.
- H2O + Gly-Leu => Glycine + L-Leucine in the cytosol. Gly-Leu aminopeptidase (EC 3.4.11.2), no gene assigned.
- H2O + Gly-Phe => Glycine + L-Phenylalanine in the cytosol. Gly-Phe aminopeptidase (EC 3.4.11.2), no gene assigned.
- H2O + Gly-Tyr => Glycine + L-Tyrosine in the cytosol. Gly-Try aminopeptidase (EC 3.4.11.2), no gene assigned.
- H2O + Crotonyl-CoA <=> 3-Hydroxybutyryl-CoA in the cytosol. 3-Hydroxybutyryl-CoA-hydratase, no gene assigned.
- NAD + 3-Hydroxybutyryl-CoA <=> NADH + H+ + Acetoacetyl-CoA in the cytosol. 3-Hydroxybutyryl-CoA-reductase, no gene assigned.
- NADP + H+ + ferrodoxin (reduced form 4:2) <=> NADPH + ferrodoxin (oxidized form 4:2) in the cytosol. ferredoxin-NADP reductase (EC 1.18.1.2), no gene assigned.
- NADH + H+ + methylmenaquinone 7 => NAD + methymenaquinol 7 in the cytosol. NADH dehydrogenase (methylmenaquinone7 & no proton) (EC 1.6.99.3), no gene assigned.
- 4-Aminobutanal + 1,3-Propanediamine + FADH2 => H2O + FAD + Spermidine in the cytosol. Spermidine dehydrogenase, no gene assigned.
- 2 Undecaprenyl-diphospho-N-acetylmuramoyl--N-acetylglucosamine-L-ala-D-glu-meso-2-6-diaminopimeloyl-D-ala-D-ala => 2 H+ + 2 Bactoprenyl diphosphate + two linked disacharide pentapeptide murein units (uncrosslinked, middle of chain) in the cytosol. Peptidoglycan subunit synthesis, no gene assigned.
- ATP + N-Acetyl-D-hexosamine <=> ADP + N-Acetyl-alpha-D-hexosamine 1-phosphate in the cytosol. ATP:N-acetyl-D-hexosamine 1-phosphotransferase (EC 2.7.1.162), no gene assigned.
- ATP + tRNA uridine + C15812 <=> PPi + AMP + C15811 + tRNA containing s2U in the cytosol. [enzyme]-S-sulfanylcysteine:tRNA-uridine sulfurtransferase(ATP-hydrolysing) (EC 2.8.1.4), no gene assigned.
- ATP + Protein tyrosine => ADP + Protein tyrosine phosphate in the cytosol. ATP:[protein]-L-tyrosine O-phosphotransferase (receptor-type) (EC 2.7.10.1, 2.7.10.2, 2.7.12.1, 2.7.12.2), no gene assigned.
- H2O + Protein tyrosine phosphate => Phosphate + H+ + Protein tyrosine in the cytosol. Protein-tyrosine-phosphate phosphohydrolase (EC 3.1.3.48), no gene assigned.
- Dolichyl phosphate + O-D-Mannosylprotein => H+ + Protein + Dolichyl phosphate D-mannose in the cytosol. Dolichyl-phosphate-D-mannose:protein O-D-mannosyltransferase (EC 2.4.1.109), no gene assigned.
- Protein serine + Dolichyl phosphate D-mannose <=> Dolichyl phosphate + O-D-Mannosylprotein in the cytosol. Dolichyl-phosphate-D-mannose:protein O-D-mannosyltransferase (EC 2.4.1.109), no gene assigned.